Aminoacyl-tRNA synthetases in Halobacillus halophilus DSM 2266

Genome GCF_000284515.1 (Bacilli); 23 of 26 orthologous groups present.

- AlaS, Alanyl-tRNA synthetase (COG0013; EC 6.1.1.7): HBHAL_RS07005 (WP_041601242.1, 394 aa), HBHAL_RS12765 (WP_014643849.1, 878 aa)
- AsnS, Aspartyl/asparaginyl-tRNA synthetase (COG0017; EC 6.1.1.22): HBHAL_RS10980 (WP_014643486.1, 430 aa)
- ArgS, Arginyl-tRNA synthetase (COG0018; EC 6.1.1.19): HBHAL_RS03945 (WP_014642055.1, 560 aa), HBHAL_RS17635 (WP_014644869.1, 555 aa)
- AspS, Aspartyl-tRNA synthetase (COG0173; EC 6.1.1.12): HBHAL_RS12825 (WP_014643860.1, 587 aa)
- CysS, Cysteinyl-tRNA synthetase (COG0215; EC 6.1.1.16): HBHAL_RS00635 (WP_014641400.1, 466 aa)
- GatA, Asp-tRNAAsn/Glu-tRNAGln amidotransferase A subunit or related amidase (COG0154; EC 6.3.5.7): HBHAL_RS03165 (WP_014641891.1, 490 aa), HBHAL_RS18715 (WP_014645092.1, 465 aa)
- GatB, Asp-tRNAAsn/Glu-tRNAGln amidotransferase B subunit (COG0064): HBHAL_RS03170 (WP_014641892.1, 476 aa)
- GatC, Asp-tRNAAsn/Glu-tRNAGln amidotransferase C subunit (COG0721): HBHAL_RS03160 (WP_014641890.1, 96 aa)
- GlyS, Glycyl-tRNA synthetase beta subunit (COG0751; EC 6.1.1.14): HBHAL_RS12475 (WP_014643787.1, 694 aa)
- GlyQ, Glycyl-tRNA synthetase alpha subunit (COG0752; EC 6.1.1.14): HBHAL_RS12480 (WP_014643788.1, 295 aa)
- HisS, Histidyl-tRNA synthetase (COG0124; EC 6.1.1.21): HBHAL_RS12830 (WP_014643861.1, 426 aa)
- IleS, Isoleucyl-tRNA synthetase (COG0060; EC 6.1.1.5): HBHAL_RS01325 (WP_014641521.1, 1029 aa)
- LeuS, Leucyl-tRNA synthetase (COG0495; EC 6.1.1.4): HBHAL_RS13920 (WP_014644078.1, 804 aa)
- LysU, Lysyl-tRNA synthetase (class II) (COG1190; EC 6.1.1.6): HBHAL_RS00500 (WP_041601131.1, 495 aa)
- MetG, Methionyl-tRNA synthetase (COG0143; EC 6.1.1.10): HBHAL_RS00295 (WP_014641348.1, 651 aa)
- PheS, Phenylalanyl-tRNA synthetase alpha subunit (COG0016; EC 6.1.1.20): HBHAL_RS13355 (WP_014643963.1, 344 aa)
- PheT, Phenylalanyl-tRNA synthetase beta subunit (COG0072; EC 6.1.1.20): HBHAL_RS13350 (WP_014643962.1, 808 aa)
- ProS, Prolyl-tRNA synthetase (COG0442; EC 6.1.1.15): HBHAL_RS10140 (WP_014643311.1, 567 aa)
- SerS, Seryl-tRNA synthetase (COG0172; EC 6.1.1.11): HBHAL_RS00085 (WP_014641312.1, 424 aa)
- TrpS, Tryptophanyl-tRNA synthetase (COG0180; EC 6.1.1.2): HBHAL_RS06475 (WP_014642551.1, 333 aa)
- TyrS, Tyrosyl-tRNA synthetase (COG0162; EC 6.1.1.1): HBHAL_RS13705 (WP_014644036.1, 421 aa)
- ThrS, Threonyl-tRNA synthetase (COG0441; EC 6.1.1.3): HBHAL_RS13410 (WP_014643975.1, 648 aa)
- ValS, Valyl-tRNA synthetase (COG0525; EC 6.1.1.9): HBHAL_RS13055 (WP_014643907.1, 880 aa)
Not found in this genome: GRS1 (COG0423), LysS (COG1384), SepRS (COG2024)
